# Alanine, aspartate and glutamate metabolism - Oscillibacter valericigenes
KEGG pathway ova00250
Organism: Oscillibacter valericigenes (Prokaryotes > Bacteria > Clostridia > Oscillibacter)
Projected from a reference pathway through KEGG orthologs, so not all of it need apply to this organism.
Class: Metabolism > Amino acid metabolism

[Reactions]
  4-Aminobutanoate <=> Succinate semialdehyde. 4-Aminobutanoate + 2-Oxoglutarate <=> Succinate semialdehyde + L-Glutamate (R01648, EC 2.6.1.19). Catalysed by 4-aminobutyrate aminotransferase: gabT (OBV_00810).
  L-Glutamate <=> Ammonia + 2-Oxoglutarate. L-Glutamate + NADP+ + H2O <=> 2-Oxoglutarate + Ammonia + NADPH + H+ (R00248, EC 1.4.1.13, 1.4.1.4). Catalysed by glutamate dehydrogenase (NADP+): gdh (OBV_19700); glutamate synthase (NADPH) large chain: gltB (OBV_07580); glutamate synthase (NADPH) small chain: gltD (OBV_07570), OBV_29400.
  L-Glutamine + 2-Oxoglutarate => L-Glutamate. 2 L-Glutamate + NADP+ <=> L-Glutamine + 2-Oxoglutarate + NADPH + H+ (R00114, EC 1.4.1.13). Catalysed by glutamate synthase (NADPH) large chain: gltB; glutamate synthase (NADPH) small chain: gltD, OBV_29400.
  L-Glutamate => L-Glutamine. ATP + L-Glutamate + Ammonia <=> ADP + Orthophosphate + L-Glutamine (R00253, EC 6.3.1.2). Catalysed by glutamine synthetase: glnA (OBV_07600), glnN (OBV_37760).
  L-Glutamine => Ammonia + L-Glutamate. L-Glutamine + H2O <=> L-Glutamate + Ammonia (R00256, EC 3.5.1.2, 6.3.5.5). Catalysed by glutaminase: glsA (OBV_38990); carbamoyl-phosphate synthase large subunit: OBV_45790; carbamoyl-phosphate synthase small subunit: carA (OBV_45800).
  L-Glutamine => Carbamoyl phosphate. 2 ATP + L-Glutamine + HCO3- + H2O <=> 2 ADP + Orthophosphate + L-Glutamate + Carbamoyl phosphate (R00575, EC 6.3.5.5). Catalysed by carbamoyl-phosphate synthase large subunit: OBV_45790; carbamoyl-phosphate synthase small subunit: carA.
  2-Oxoglutaramate => 2-Oxoglutarate. 2-Oxoglutaramate + H2O <=> 2-Oxoglutarate + Ammonia (R00269, EC 3.5.1.3). Catalysed by omega-amidase: OBV_06770.
  L-Glutamine => D-Glucosamine 6-phosphate. L-Glutamine + D-Fructose 6-phosphate <=> L-Glutamate + D-Glucosamine 6-phosphate (R00768, EC 2.6.1.16). Catalysed by glutamine---fructose-6-phosphate transaminase (isomerizing): OBV_02130, glmS (OBV_19530), OBV_34600, OBV_34760.
  L-Glutamine => 5-Phosphoribosylamine. 5-Phosphoribosylamine + Diphosphate + L-Glutamate <=> L-Glutamine + 5-Phospho-alpha-D-ribose 1-diphosphate + H2O (R01072, EC 2.4.2.14). Catalysed by amidophosphoribosyltransferase: purF (OBV_06530).
  (S)-1-Pyrroline-5-carboxylate <=> L-Glutamate. (S)-1-Pyrroline-5-carboxylate + NAD+ + 2 H2O <=> L-Glutamate + NADH + H+ (R00707, EC 1.2.1.88). Catalysed by 1-pyrroline-5-carboxylate dehydrogenase: OBV_41000.
  (S)-1-Pyrroline-5-carboxylate <=> L-Glutamate. (S)-1-Pyrroline-5-carboxylate + NADP+ + 2 H2O <=> L-Glutamate + NADPH + H+ (R00708, EC 1.2.1.88). Catalysed by 1-pyrroline-5-carboxylate dehydrogenase: OBV_41000.
  2-Oxosuccinamate => Oxaloacetate. 2-Oxosuccinamate + H2O <=> Oxaloacetate + Ammonia (R00348, EC 3.5.1.3). Catalysed by omega-amidase: OBV_06770.
  L-Aspartate <=> Oxaloacetate. L-Aspartate + 2-Oxoglutarate <=> Oxaloacetate + L-Glutamate (R00355, EC 2.6.1.1). Catalysed by aspartate aminotransferase: OBV_25710; aspartate aminotransferase: OBV_28150.
  L-Aspartate => L-Asparagine. ATP + L-Aspartate + Ammonia <=> AMP + Diphosphate + L-Asparagine (R00483, EC 6.3.1.1). Catalysed by aspartate--ammonia ligase: asnA (OBV_22420).
  L-Asparagine => L-Aspartate. L-Asparagine + H2O <=> L-Aspartate + Ammonia (R00485, EC 3.5.1.1). Catalysed by L-asparaginase: OBV_13220.
  L-Aspartate <=> L-Asparagine. ATP + L-Aspartate + L-Glutamine + H2O <=> AMP + Diphosphate + L-Asparagine + L-Glutamate (R00578, EC 6.3.5.4). Catalysed by asparagine synthase (glutamine-hydrolysing): asnO (OBV_06080), asnB (OBV_37750).
  L-Aspartate => N6-(1,2-Dicarboxyethyl)-AMP. GTP + IMP + L-Aspartate <=> GDP + Orthophosphate + N6-(1,2-Dicarboxyethyl)-AMP (R01135, EC 6.3.4.4). Catalysed by adenylosuccinate synthase: purA (OBV_37720).
  N6-(1,2-Dicarboxyethyl)-AMP => Fumarate. N6-(1,2-Dicarboxyethyl)-AMP <=> Fumarate + AMP (R01083, EC 4.3.2.2). Catalysed by adenylosuccinate lyase: purB (OBV_37740).
  L-Aspartate => N-Carbamoyl-L-aspartate. Carbamoyl phosphate + L-Aspartate <=> Orthophosphate + N-Carbamoyl-L-aspartate (R01397, EC 2.1.3.2). Catalysed by aspartate carbamoyltransferase catalytic subunit: pyrB (OBV_06620); aspartate carbamoyltransferase regulatory subunit: pyrI (OBV_06610).
  L-Aspartate => N-(L-Arginino)succinate. ATP + L-Citrulline + L-Aspartate <=> AMP + Diphosphate + N-(L-Arginino)succinate (R01954, EC 6.3.4.5). Catalysed by argininosuccinate synthase: argG (OBV_37630).
  N-(L-Arginino)succinate => Fumarate. N-(L-Arginino)succinate <=> Fumarate + L-Arginine (R01086, EC 4.3.2.1). Catalysed by argininosuccinate lyase: argH (OBV_37610).

[Compounds on the reference map, across all species]
Ammonia; Pyruvate; L-Glutamate; 2-Oxoglutarate; Oxaloacetate; L-Alanine; Succinate; L-Aspartate; L-Glutamine; Fumarate; L-Asparagine; Citrate; Carbamoyl phosphate; Succinate semialdehyde; 4-Aminobutanoate; D-Glucosamine 6-phosphate; D-Aspartate; N-Carbamoyl-L-aspartate; 2-Oxoglutaramate; N-Acetyl-L-aspartate; 2-Oxosuccinamate; 5-Phosphoribosylamine; N-(L-Arginino)succinate; N6-(1,2-Dicarboxyethyl)-AMP; (S)-1-Pyrroline-5-carboxylate; N-Acetylaspartylglutamate; beta-Citryl-L-glutamate; N-Acetylaspartylglutamylglutamate

[Related pathways]
  Glycolysis / Gluconeogenesis; Citrate cycle (TCA cycle); Arginine biosynthesis; Purine metabolism; Pyrimidine metabolism; Glycine, serine and threonine metabolism; Monobactam biosynthesis; Lysine biosynthesis; Arginine and proline metabolism; Histidine metabolism; beta-Alanine metabolism; Cyanoamino acid metabolism; D-Amino acid metabolism; Glutathione metabolism; Amino sugar and nucleotide sugar metabolism; Pyruvate metabolism; Glyoxylate and dicarboxylate metabolism; Butanoate metabolism; C5-Branched dibasic acid metabolism; Nicotinate and nicotinamide metabolism; Pantothenate and CoA biosynthesis; Nitrogen metabolism
